Organism: Nothobranchius furzeri. Proteins placed by automatic annotation (unreviewed entries).

Member: molybdopterin synthase (EC 2.8.1.12). Genes: mocs2 (A0A1A8U475)
  2 [molybdopterin-synthase sulfur-carrier protein]-C-terminal-Gly-aminoethanethioate + cyclic pyranopterin phosphate + H2O = molybdopterin + 2 [molybdopterin-synthase sulfur-carrier protein]-C-terminal Gly-Gly + 2 H(+) [RHEA:26333]
Member: molybdopterin molybdotransferase (EC 2.10.1.1); molybdopterin adenylyltransferase (EC 2.7.7.75). Genes: GPHN (A0A8C6K8Y9)
  adenylyl-molybdopterin + molybdate = Mo-molybdopterin + AMP + H(+) [RHEA:35047]
  molybdopterin + ATP + H(+) = adenylyl-molybdopterin + diphosphate [RHEA:31331]
Member: molybdopterin-synthase adenylyltransferase (EC 2.7.7.80); molybdopterin synthase sulfurtransferase (EC 2.8.1.11). Genes: MOCS3 (A0A1A7ZSD8)
  [molybdopterin-synthase sulfur-carrier protein]-C-terminal Gly-Gly + ATP + H(+) = [molybdopterin-synthase sulfur-carrier protein]-C-terminal Gly-Gly-AMP + diphosphate [RHEA:43616]
  [molybdopterin-synthase sulfur-carrier protein]-C-terminal Gly-Gly-AMP + S-sulfanyl-L-cysteinyl-[cysteine desulfurase] + AH2 = [molybdopterin-synthase sulfur-carrier protein]-C-terminal-Gly-aminoethanethioate + L-cysteinyl-[cysteine desulfurase] + A + AMP + 2 H(+) [RHEA:48612]
Member: cyclic pyranopterin monophosphate synthase (EC 4.6.1.17); GTP 3',8-cyclase (EC 4.1.99.22). Genes: MOCS1 (A0A8C6PJS3)
  (8S)-3',8-cyclo-7,8-dihydroguanosine 5'-triphosphate = cyclic pyranopterin phosphate + diphosphate [RHEA:49580]
  GTP + AH2 + S-adenosyl-L-methionine = (8S)-3',8-cyclo-7,8-dihydroguanosine 5'-triphosphate + 5'-deoxyadenosine + L-methionine + A + H(+) [RHEA:49576]
Other members. Genes: MOCS2 (A0A8C6KAX6)

Pathway: molybdopterin biosynthesis (cofactor biosynthesis) in Nothobranchius furzeri.
